Corynebacterium-Pseudopelargi (paromita98/RECONSTRUCTION-OF-GENOME-SCALE-METABOLIC-MODEL), a genome-scale metabolic model of Corynebacterium pseudopelargi: subsystems with one or two reactions (part 1 of 4)

1. glyoxylate carboxy-lyase (dimerizing; tartronate-semialdehyde-forming), EC 4.1.1.47
   H+ + 2 Glyoxalate => CO2 + Tartronate semialdehyde  (cytosol)
   Genes: NZ_CP033898_1_1387428_1385692
Subsystem: glycolate and glyoxylate degradation I

1. pyruvate:thiamin diphosphate acetaldehydetransferase (decarboxylating), EC 1.2.4.1
   H+ + Pyruvate + TPP => CO2 + 2-Hydroxyethyl-ThPP  (cytosol)
   Genes: NZ_CP033898_1_1387383_1385671
Subsystem: pyruvate fermentation to acetoin III

1. pyruvate:thiamin diphosphate acetaldehydetransferase (decarboxylating), EC 1.2.4.1
   H+ + Pyruvate + TPP => CO2 + 2-Hydroxyethyl-ThPP  (cytosol)
   Genes: NZ_CP033898_1_1387383_1385671
Subsystem: acetaldehyde biosynthesis II

1. Ferrocytochrome-c:oxygen oxidoreductase, EC 1.9.3.1
   4 H+ + O2 + 4 Cytochrome c2+ => 2 H2O + 4 Cytochrome c3+  (cytosol)
   Genes: NZ_CP033898_1_485598_487316 and NZ_CP033898_1_781643_782737 and NZ_CP033898_1_782764_783192 and NZ_CP033898_1_783684_784298
Subsystem: arsenite oxidation I (respiratory)

1. Ferrocytochrome-c:oxygen oxidoreductase, EC 1.9.3.1
   4 H+ + O2 + 4 Cytochrome c2+ => 2 H2O + 4 Cytochrome c3+  (cytosol)
   Genes: NZ_CP033898_1_485598_487316 and NZ_CP033898_1_781643_782737 and NZ_CP033898_1_782764_783192 and NZ_CP033898_1_783684_784298
Subsystem: arsenite to oxygen electron transfer (via azurin)

1. Ferrocytochrome-c:oxygen oxidoreductase, EC 1.9.3.1
   4 H+ + O2 + 4 Cytochrome c2+ => 2 H2O + 4 Cytochrome c3+  (cytosol)
   Genes: NZ_CP033898_1_485598_487316 and NZ_CP033898_1_781643_782737 and NZ_CP033898_1_782764_783192 and NZ_CP033898_1_783684_784298
2. Ferredoxin:NADP+ oxidoreductase, EC 1.18.1.2, 1.6.7.1
   H+ + NADP + 2 Reducedferredoxin => NADPH + 2 Oxidizedferredoxin  (cytosol)
   Genes: NZ_CP033898_1_235162_233843 or NZ_CP033898_1_289260_287941
Subsystem: NADPH to cytochrome c oxidase via plastocyanin

1. porphobilinogen:(4-[2-carboxyethyl]-3-[carboxymethyl]pyrrol-2-yl)methyltransferase (hydrolysing), EC 2.5.1.61, 4.3.1.8
   H2O + 4 Porphobilinogen => 4 NH3 + Hydroxymethylbilane  (cytosol)
   Genes: NZ_CP033898_1_2114545_2113661
Subsystem: dipyrromethane cofactor biosynthesis

1. ATP phosphohydrolase (protein-secreting), EC 7.1.2.2, 3.6.3.14
   H2O + ATP => Phosphate + H+ + ADP  (cytosol)
   Genes: (NZ_CP033898_1_1429421_1428003 and NZ_CP033898_1_1432111_1430486) or NZ_CP033898_1_1505048_1508482 or NZ_CP033898_1_430464_431228
Subsystem: PWY2B4Q-9

1. ATP phosphohydrolase (protein-secreting), EC 7.1.2.2, 3.6.3.14
   H2O + ATP => Phosphate + H+ + ADP  (cytosol)
   Genes: (NZ_CP033898_1_1429421_1428003 and NZ_CP033898_1_1432111_1430486) or NZ_CP033898_1_1505048_1508482 or NZ_CP033898_1_430464_431228
2. ATP phosphohydrolase (ferric-ion-transporting), EC 3.6.3.30, 7.2.2.e
   H2O [cytosol] + ATP [cytosol] + fe3 [extracellular space] => Phosphate [cytosol] + H+ [cytosol] + ADP [cytosol] + fe3 [cytosol]
   Genes: NZ_CP033898_1_121189_118997 or NZ_CP033898_1_2021310_2020597 or NZ_CP033898_1_2201266_2200343 or NZ_CP033898_1_2306790_2307884 or NZ_CP033898_1_657061_655349 or NZ_CP033898_1_956006_956845
Subsystem: arsenate detoxification III (mycothiol)

1. ATP phosphohydrolase (protein-secreting), EC 7.1.2.2, 3.6.3.14
   H2O + ATP => Phosphate + H+ + ADP  (cytosol)
   Genes: (NZ_CP033898_1_1429421_1428003 and NZ_CP033898_1_1432111_1430486) or NZ_CP033898_1_1505048_1508482 or NZ_CP033898_1_430464_431228
2. xenobiotic-transporting ATPase, EC 7.6.2.2, 3.6.3.44
   H2O [cytosol] + ATP [cytosol] + Puromycin [cytosol] => Phosphate [cytosol] + H+ [cytosol] + ADP [cytosol] + Puromycin [extracellular space]
   Genes: NZ_CP033898_1_1505048_1508482
Subsystem: oleandomycin activation/inactivation

1. ATP phosphohydrolase (protein-secreting), EC 7.1.2.2, 3.6.3.14
   H2O + ATP => Phosphate + H+ + ADP  (cytosol)
   Genes: (NZ_CP033898_1_1429421_1428003 and NZ_CP033898_1_1432111_1430486) or NZ_CP033898_1_1505048_1508482 or NZ_CP033898_1_430464_431228
2. ATP phosphohydrolase (ferric-ion-transporting), EC 3.6.3.30, 7.2.2.e
   H2O [cytosol] + ATP [cytosol] + fe3 [extracellular space] => Phosphate [cytosol] + H+ [cytosol] + ADP [cytosol] + fe3 [cytosol]
   Genes: NZ_CP033898_1_121189_118997 or NZ_CP033898_1_2021310_2020597 or NZ_CP033898_1_2201266_2200343 or NZ_CP033898_1_2306790_2307884 or NZ_CP033898_1_657061_655349 or NZ_CP033898_1_956006_956845
Subsystem: arsenate detoxification II

1. ATP phosphohydrolase (protein-secreting), EC 7.1.2.2, 3.6.3.14
   H2O + ATP => Phosphate + H+ + ADP  (cytosol)
   Genes: (NZ_CP033898_1_1429421_1428003 and NZ_CP033898_1_1432111_1430486) or NZ_CP033898_1_1505048_1508482 or NZ_CP033898_1_430464_431228
2. ATP phosphohydrolase (ferric-ion-transporting), EC 3.6.3.30, 7.2.2.e
   H2O [cytosol] + ATP [cytosol] + fe3 [extracellular space] => Phosphate [cytosol] + H+ [cytosol] + ADP [cytosol] + fe3 [cytosol]
   Genes: NZ_CP033898_1_121189_118997 or NZ_CP033898_1_2021310_2020597 or NZ_CP033898_1_2201266_2200343 or NZ_CP033898_1_2306790_2307884 or NZ_CP033898_1_657061_655349 or NZ_CP033898_1_956006_956845
Subsystem: roxarsone degradation I

1. ATP phosphohydrolase (protein-secreting), EC 7.1.2.2, 3.6.3.14
   H2O + ATP => Phosphate + H+ + ADP  (cytosol)
   Genes: (NZ_CP033898_1_1429421_1428003 and NZ_CP033898_1_1432111_1430486) or NZ_CP033898_1_1505048_1508482 or NZ_CP033898_1_430464_431228
Subsystem: PWY-8421

1. ATP phosphohydrolase (protein-secreting), EC 7.1.2.2, 3.6.3.14
   H2O + ATP => Phosphate + H+ + ADP  (cytosol)
   Genes: (NZ_CP033898_1_1429421_1428003 and NZ_CP033898_1_1432111_1430486) or NZ_CP033898_1_1505048_1508482 or NZ_CP033898_1_430464_431228
Subsystem: PWY-8422

1. ATP phosphohydrolase (protein-secreting), EC 7.1.2.2, 3.6.3.14
   H2O + ATP => Phosphate + H+ + ADP  (cytosol)
   Genes: (NZ_CP033898_1_1429421_1428003 and NZ_CP033898_1_1432111_1430486) or NZ_CP033898_1_1505048_1508482 or NZ_CP033898_1_430464_431228
Subsystem: PWY-8423

1. ATP phosphohydrolase (protein-secreting), EC 7.1.2.2, 3.6.3.14
   H2O + ATP => Phosphate + H+ + ADP  (cytosol)
   Genes: (NZ_CP033898_1_1429421_1428003 and NZ_CP033898_1_1432111_1430486) or NZ_CP033898_1_1505048_1508482 or NZ_CP033898_1_430464_431228
2. phosphate-transporting ATPase, EC 3.6.3.27, 3.A.1.7.-, 7.3.2.1
   H2O [cytosol] + ATP [cytosol] + Phosphate [extracellular space] => 2 Phosphate [cytosol] + H+ [cytosol] + ADP [cytosol]
   Genes: NZ_CP033898_1_1137633_1138622 or NZ_CP033898_1_1975746_1977269 or NZ_CP033898_1_428558_429514 or NZ_CP033898_1_430464_431228
Subsystem: PI-ABC-TRANS

1. ATP phosphohydrolase (protein-secreting), EC 7.1.2.2, 3.6.3.14
   H2O + ATP => Phosphate + H+ + ADP  (cytosol)
   Genes: (NZ_CP033898_1_1429421_1428003 and NZ_CP033898_1_1432111_1430486) or NZ_CP033898_1_1505048_1508482 or NZ_CP033898_1_430464_431228
2. Na+ F1FO ATP synthase, EC 7.2.2.1, 3.6.3.15
   Phosphate [cytosol] + H+ [cytosol] + ADP [cytosol] + 4 Na+ [extracellular space] => H2O [cytosol] + ATP [cytosol] + 4 Na+ [cytosol]
   Genes: NZ_CP033898_1_1429421_1428003 and NZ_CP033898_1_1432111_1430486
Subsystem: NA-F0F1ATPSYN

1. Fe2+:NAD+ oxidoreductase, EC 1.16.1.7
   NADH + 2 fe3 => H+ + NAD + 2 Fe2+  (cytosol)
Subsystem: iron reduction and absorption

1. L-glutamate:NAD+ oxidoreductase (transaminating), EC 1.4.1.14
   NAD + 2 L-Glutamate <=> H+ + NADH + 2-Oxoglutarate + L-Glutamine  (cytosol)
   Genes: NZ_CP033898_1_750725_749181 and NZ_CP033898_1_755341_750749
Subsystem: L-glutamate biosynthesis IV

1. L-Glutamate:NADP+ oxidoreductase (transaminating), EC 1.4.1.13, 2.6.1.53
   H+ + 2-Oxoglutarate + L-Glutamine + NADPH => 2 L-Glutamate + NADP  (cytosol)
   Genes: NZ_CP033898_1_750725_749181 and NZ_CP033898_1_755341_750749
Subsystem: L-glutamine degradation II

1. ATP:nicotinamide-nucleotide adenylyltransferase, EC 2.7.7.18
   ATP + Nicotinamide ribonucleotide <=> PPi + NAD  (cytosol)
   Genes: NZ_CP033898_1_573096_573707
2. ATP:nicotinamide-nucleotide adenylyltransferase, EC 2.7.7.18
   ATP + Nicotinate ribonucleotide <=> PPi + Deamido-NAD  (cytosol)
   Genes: NZ_CP033898_1_573096_573707
Subsystem: NAD biosynthesis III (from nicotinamide)

1. ATP:nicotinamide-nucleotide adenylyltransferase, EC 2.7.7.18
   ATP + Nicotinamide ribonucleotide <=> PPi + NAD  (cytosol)
   Genes: NZ_CP033898_1_573096_573707
2. ATP:nicotinamide-nucleotide adenylyltransferase, EC 2.7.7.18
   ATP + Nicotinate ribonucleotide <=> PPi + Deamido-NAD  (cytosol)
   Genes: NZ_CP033898_1_573096_573707
Subsystem: NAD salvage pathway IV (from nicotinamide riboside)

1. Carbon-dioxide:ammonia ligase (ADP-forming,carbamate-phosphorylating), EC 6.3.4.16, 2.7.2.5
   H2O + CO2 + NH3 + 2 ATP => Phosphate + 3 H+ + 2 ADP + Carbamoylphosphate  (cytosol)
   Genes: NZ_CP033898_1_1113228_1116551
Subsystem: guadinomine B biosynthesis

1. ATP:riboflavin 5'-phosphotransferase, EC 2.7.1.26
   Riboflavin + ATP => H+ + ADP + FMN  (cytosol)
2. ATP:FMN adenylyltransferase, EC 2.7.7.2
   ATP + FMN <=> PPi + FAD  (cytosol)
Subsystem: flavin biosynthesis IV (mammalian)

1. ATP:L-methionine S-adenosyltransferase, EC 2.5.1.6, 2.4.2.13
   H2O + ATP + L-Methionine => PPi + Phosphate + H+ + S-Adenosyl-L-methionine  (cytosol)
   Genes: NZ_CP033898_1_1120748_1121956
2. ATP:L-selenomethione S-adenosyltransferase, EC 2.5.1.6, 2.4.2.13
   H2O + ATP + Selenomethionine => PPi + Phosphate + H+ + Se-Adenosylselenomethionine  (cytosol)
   Genes: NZ_CP033898_1_1120748_1121956
Subsystem: L-methionine degradation I (to L-homocysteine)

1. ATP:L-methionine S-adenosyltransferase, EC 2.5.1.6, 2.4.2.13
   H2O + ATP + L-Methionine => PPi + Phosphate + H+ + S-Adenosyl-L-methionine  (cytosol)
   Genes: NZ_CP033898_1_1120748_1121956
2. ATP:L-selenomethione S-adenosyltransferase, EC 2.5.1.6, 2.4.2.13
   H2O + ATP + Selenomethionine => PPi + Phosphate + H+ + Se-Adenosylselenomethionine  (cytosol)
   Genes: NZ_CP033898_1_1120748_1121956
Subsystem: 2'-deoxymugineic acid phytosiderophore biosynthesis

1. ATP:L-methionine S-adenosyltransferase, EC 2.5.1.6, 2.4.2.13
   H2O + ATP + L-Methionine => PPi + Phosphate + H+ + S-Adenosyl-L-methionine  (cytosol)
   Genes: NZ_CP033898_1_1120748_1121956
2. ATP:L-selenomethione S-adenosyltransferase, EC 2.5.1.6, 2.4.2.13
   H2O + ATP + Selenomethionine => PPi + Phosphate + H+ + Se-Adenosylselenomethionine  (cytosol)
   Genes: NZ_CP033898_1_1120748_1121956
Subsystem: S-adenosyl-L-methionine biosynthesis

1. AMP phosphoribohydrolase, EC 3.2.2.4
   H2O + AMP => ribose-5-phosphate + Adenine  (cytosol)
2. AMP phosphoribohydrolase, EC 3.2.2.4
   H2O + AMP => Adenine + alpha-D-Ribose 5-phosphate  (cytosol)
Subsystem: adenosine nucleotides degradation III

1. Pyruvaldehyde:NAD+ oxidoreductase, EC 1.2.1.22
   H2O + NAD + 2-Oxopropanal => 2 H+ + Pyruvate + NADH  (cytosol)
   Genes: NZ_CP033898_1_149872_148388 or NZ_CP033898_1_1668525_1667101 or NZ_CP033898_1_1733882_1732407 or NZ_CP033898_1_1740714_1742144
2. (S)-lactaldehyde:NAD+ oxidoreductase, EC 1.2.1.21
   H2O + NAD + L-Lactaldehyde => 2 H+ + NADH + L-Lactate  (cytosol)
   Genes: NZ_CP033898_1_149872_148388 or NZ_CP033898_1_1668525_1667101 or NZ_CP033898_1_1733882_1732407 or NZ_CP033898_1_1740714_1742144
Subsystem: L-lactaldehyde degradation (aerobic)

1. Pyruvaldehyde:NAD+ oxidoreductase, EC 1.2.1.22
   H2O + NAD + 2-Oxopropanal => 2 H+ + Pyruvate + NADH  (cytosol)
   Genes: NZ_CP033898_1_149872_148388 or NZ_CP033898_1_1668525_1667101 or NZ_CP033898_1_1733882_1732407 or NZ_CP033898_1_1740714_1742144
2. (S)-lactaldehyde:NAD+ oxidoreductase, EC 1.2.1.21
   H2O + NAD + L-Lactaldehyde => 2 H+ + NADH + L-Lactate  (cytosol)
   Genes: NZ_CP033898_1_149872_148388 or NZ_CP033898_1_1668525_1667101 or NZ_CP033898_1_1733882_1732407 or NZ_CP033898_1_1740714_1742144
Subsystem: lactate biosynthesis (archaea)

1. Pyruvaldehyde:NAD+ oxidoreductase, EC 1.2.1.22
   H2O + NAD + 2-Oxopropanal => 2 H+ + Pyruvate + NADH  (cytosol)
   Genes: NZ_CP033898_1_149872_148388 or NZ_CP033898_1_1668525_1667101 or NZ_CP033898_1_1733882_1732407 or NZ_CP033898_1_1740714_1742144
2. (R)-Lactaldehyde:NAD+ 2-oxidoreductase, EC 1.2.1.47
   H2O + NAD + D-Lactaldehyde => 2 H+ + NADH + D-Lactate  (cytosol)
   Genes: NZ_CP033898_1_149884_148424 or NZ_CP033898_1_1668525_1667101 or NZ_CP033898_1_1733825_1732392 or NZ_CP033898_1_1740723_1742165
Subsystem: methylglyoxal degradation VII

1. Pyruvaldehyde:NAD+ oxidoreductase, EC 1.2.1.22
   H2O + NAD + 2-Oxopropanal => 2 H+ + Pyruvate + NADH  (cytosol)
   Genes: NZ_CP033898_1_149872_148388 or NZ_CP033898_1_1668525_1667101 or NZ_CP033898_1_1733882_1732407 or NZ_CP033898_1_1740714_1742144
2. (S)-lactaldehyde:NAD+ oxidoreductase, EC 1.2.1.21
   H2O + NAD + L-Lactaldehyde => 2 H+ + NADH + L-Lactate  (cytosol)
   Genes: NZ_CP033898_1_149872_148388 or NZ_CP033898_1_1668525_1667101 or NZ_CP033898_1_1733882_1732407 or NZ_CP033898_1_1740714_1742144
Subsystem: L-rhamnose degradation II

1. (R)-Malate:NAD+ oxidoreductase (decarboxylating), EC 1.1.1.83
   NAD + D-Malate => CO2 + Pyruvate + NADH  (cytosol)
   Genes: NZ_CP033898_1_1375595_1374585
Subsystem: D-malate degradation

1. oxaloacetate carboxy-lyase (pyruvate-forming), EC 4.1.1.112, 4.1.1.3, 7.2.4.2
   H+ + Oxaloacetate => CO2 + Pyruvate  (cytosol)
   Genes: NZ_CP033898_1_1766425_1764956 or NZ_CP033898_1_1857706_1854335
Subsystem: C4 photosynthetic carbon assimilation cycle, NADP-ME type

1. oxaloacetate carboxy-lyase (pyruvate-forming), EC 4.1.1.112, 4.1.1.3, 7.2.4.2
   H+ + Oxaloacetate => CO2 + Pyruvate  (cytosol)
   Genes: NZ_CP033898_1_1766425_1764956 or NZ_CP033898_1_1857706_1854335
Subsystem: L-malate degradation II

1. acetyl-CoA:phosphate acetyltransferase, EC 2.3.1.8
   Phosphate + Acetyl-CoA <=> CoA + Acetylphosphate  (cytosol)
   Genes: NZ_CP033898_1_289870_290853
2. ATP:acetate phosphotransferase, EC 2.7.2.1
   ATP + Acetate <=> ADP + Acetylphosphate  (cytosol)
   Genes: NZ_CP033898_1_290857_292050
Subsystem: methanogenesis from acetate

1. acetyl-CoA:phosphate acetyltransferase, EC 2.3.1.8
   Phosphate + Acetyl-CoA <=> CoA + Acetylphosphate  (cytosol)
   Genes: NZ_CP033898_1_289870_290853
2. ATP:acetate phosphotransferase, EC 2.7.2.1
   ATP + Acetate <=> ADP + Acetylphosphate  (cytosol)
   Genes: NZ_CP033898_1_290857_292050
Subsystem: acetate and ATP formation from acetyl-CoA I

1. acetyl-CoA:phosphate acetyltransferase, EC 2.3.1.8
   Phosphate + Acetyl-CoA <=> CoA + Acetylphosphate  (cytosol)
   Genes: NZ_CP033898_1_289870_290853
2. acetyl-phosphate:sulfite S-acetyltransferase (acyl-phosphate hydrolysing, 2-oxoethyl-forming), EC 2.3.3.15, 4.4.1.12
   Phosphate + Sulfoacetaldehyde => Acetylphosphate + Sulfite  (cytosol)
   Genes: NZ_CP033898_1_1387428_1385692
Subsystem: sulfoacetaldehyde degradation I

1. acetyl-CoA:phosphate acetyltransferase, EC 2.3.1.8
   Phosphate + Acetyl-CoA <=> CoA + Acetylphosphate  (cytosol)
   Genes: NZ_CP033898_1_289870_290853
2. ATP:acetate phosphotransferase, EC 2.7.2.1
   ATP + Acetate <=> ADP + Acetylphosphate  (cytosol)
   Genes: NZ_CP033898_1_290857_292050
Subsystem: pyruvate fermentation to acetate II

1. acetyl-CoA:phosphate acetyltransferase, EC 2.3.1.8
   Phosphate + Acetyl-CoA <=> CoA + Acetylphosphate  (cytosol)
   Genes: NZ_CP033898_1_289870_290853
2. acetyl-phosphate:sulfite S-acetyltransferase (acyl-phosphate hydrolysing, 2-oxoethyl-forming), EC 2.3.3.15, 4.4.1.12
   Phosphate + Sulfoacetaldehyde => Acetylphosphate + Sulfite  (cytosol)
   Genes: NZ_CP033898_1_1387428_1385692
Subsystem: sulfolactate degradation II

1. Acetyl-CoA:acetyl-CoA C-acetyltransferase, EC 2.3.1.16, 2.3.1.9
   2 Acetyl-CoA <=> CoA + Acetoacetyl-CoA  (cytosol)
2. butanoyl-CoA:acetyl-CoA C-butanoyltransferase, EC 2.3.1.16, 2.3.1.9
   Acetyl-CoA + Butyryl-CoA <=> CoA + 3-Oxohexanoyl-CoA  (cytosol)
Subsystem: acetoacetate degradation (to acetyl CoA)

1. Acetyl-CoA:acetyl-CoA C-acetyltransferase, EC 2.3.1.16, 2.3.1.9
   2 Acetyl-CoA <=> CoA + Acetoacetyl-CoA  (cytosol)
2. butanoyl-CoA:acetyl-CoA C-butanoyltransferase, EC 2.3.1.16, 2.3.1.9
   Acetyl-CoA + Butyryl-CoA <=> CoA + 3-Oxohexanoyl-CoA  (cytosol)
Subsystem: pyruvate fermentation to acetone

1. Acetyl-CoA:acetyl-CoA C-acetyltransferase, EC 2.3.1.16, 2.3.1.9
   2 Acetyl-CoA <=> CoA + Acetoacetyl-CoA  (cytosol)
2. butanoyl-CoA:acetyl-CoA C-butanoyltransferase, EC 2.3.1.16, 2.3.1.9
   Acetyl-CoA + Butyryl-CoA <=> CoA + 3-Oxohexanoyl-CoA  (cytosol)
Subsystem: ketolysis

1. Acetyl-CoA:acetyl-CoA C-acetyltransferase, EC 2.3.1.16, 2.3.1.9
   2 Acetyl-CoA <=> CoA + Acetoacetyl-CoA  (cytosol)
2. butanoyl-CoA:acetyl-CoA C-butanoyltransferase, EC 2.3.1.16, 2.3.1.9
   Acetyl-CoA + Butyryl-CoA <=> CoA + 3-Oxohexanoyl-CoA  (cytosol)
Subsystem: isopropanol biosynthesis (engineered)

1. Acetyl-CoA:acetyl-CoA C-acetyltransferase, EC 2.3.1.16, 2.3.1.9
   2 Acetyl-CoA <=> CoA + Acetoacetyl-CoA  (cytosol)
2. butanoyl-CoA:acetyl-CoA C-butanoyltransferase, EC 2.3.1.16, 2.3.1.9
   Acetyl-CoA + Butyryl-CoA <=> CoA + 3-Oxohexanoyl-CoA  (cytosol)
Subsystem: 2-deoxy-D-ribose degradation II

1. L-Glutamate:NAD+ oxidoreductase (deaminating), EC 1.4.1.3
   H2O + NAD + L-Glutamate <=> H+ + NH3 + NADH + 2-Oxoglutarate  (cytosol)
   Genes: NZ_CP033898_1_875746_877068
Subsystem: L-glutamate degradation I

1. L-Glutamate:NAD+ oxidoreductase (deaminating), EC 1.4.1.3
   H2O + NAD + L-Glutamate <=> H+ + NH3 + NADH + 2-Oxoglutarate  (cytosol)
   Genes: NZ_CP033898_1_875746_877068
2. L-Glutamate:NADP+ oxidoreductase (deaminating), EC 1.4.1.4
   H2O + L-Glutamate + NADP <=> H+ + NH3 + 2-Oxoglutarate + NADPH  (cytosol)
   Genes: NZ_CP033898_1_750725_749181 and NZ_CP033898_1_755341_750749
Subsystem: L-glutamate biosynthesis II

1. L-Glutamate:NAD+ oxidoreductase (deaminating), EC 1.4.1.3
   H2O + NAD + L-Glutamate <=> H+ + NH3 + NADH + 2-Oxoglutarate  (cytosol)
   Genes: NZ_CP033898_1_875746_877068
2. L-Glutamate:NADP+ oxidoreductase (deaminating), EC 1.4.1.4
   H2O + L-Glutamate + NADP <=> H+ + NH3 + 2-Oxoglutarate + NADPH  (cytosol)
   Genes: NZ_CP033898_1_750725_749181 and NZ_CP033898_1_755341_750749
Subsystem: L-glutamate degradation X

1. L-Glutamate:NAD+ oxidoreductase (deaminating), EC 1.4.1.3
   H2O + NAD + L-Glutamate <=> H+ + NH3 + NADH + 2-Oxoglutarate  (cytosol)
   Genes: NZ_CP033898_1_875746_877068
Subsystem: ethene biosynthesis IV (engineered)

1. L-Glutamate:NADP+ oxidoreductase (deaminating), EC 1.4.1.4
   H2O + L-Glutamate + NADP <=> H+ + NH3 + 2-Oxoglutarate + NADPH  (cytosol)
   Genes: NZ_CP033898_1_750725_749181 and NZ_CP033898_1_755341_750749
Subsystem: L-glutamate biosynthesis III

1. L-Glutamine amidohydrolase, EC 3.5.1.38, 3.5.1.2
   H2O + L-Glutamine => NH3 + L-Glutamate  (cytosol)
   Genes: NZ_CP033898_1_407959_408612 and NZ_CP033898_1_861695_862324
2. D-Glutamine amidohydrolase, EC 3.5.1.38, 3.5.1.2
   H2O + D-Glutamine => NH3 + D-Glutamate  (cytosol)
   Genes: NZ_CP033898_1_407959_408612 and NZ_CP033898_1_861695_862324
Subsystem: L-glutamine degradation I

1. L-Glutamine amidohydrolase, EC 3.5.1.38, 3.5.1.2
   H2O + L-Glutamine => NH3 + L-Glutamate  (cytosol)
   Genes: NZ_CP033898_1_407959_408612 and NZ_CP033898_1_861695_862324
2. D-Glutamine amidohydrolase, EC 3.5.1.38, 3.5.1.2
   H2O + D-Glutamine => NH3 + D-Glutamate  (cytosol)
   Genes: NZ_CP033898_1_407959_408612 and NZ_CP033898_1_861695_862324
Subsystem: L-glutamate biosynthesis I

1. L-Alanine:2-oxoglutarate aminotransferase, EC 2.6.1.2
   2-Oxoglutarate + L-Alanine <=> Pyruvate + L-Glutamate  (cytosol)
   Genes: NZ_CP033898_1_229933_228731
Subsystem: L-alanine degradation III

1. L-Alanine:2-oxoglutarate aminotransferase, EC 2.6.1.2
   2-Oxoglutarate + L-Alanine <=> Pyruvate + L-Glutamate  (cytosol)
   Genes: NZ_CP033898_1_229933_228731
Subsystem: L-alanine biosynthesis II

1. L-Alanine:2-oxoglutarate aminotransferase, EC 2.6.1.2
   2-Oxoglutarate + L-Alanine <=> Pyruvate + L-Glutamate  (cytosol)
   Genes: NZ_CP033898_1_229933_228731
Subsystem: PWY-8189

1. 2,5-dioxopentanoate:NADP+ 5-oxidoreductase, EC 1.2.1.26
   H2O + NADP + 2,5-Dioxopentanoate <=> 2 H+ + 2-Oxoglutarate + NADPH  (cytosol)
   Genes: NZ_CP033898_1_149869_148412 or NZ_CP033898_1_1668525_1667101 or NZ_CP033898_1_1733882_1732407 or NZ_CP033898_1_1740714_1742144
Subsystem: trans-4-hydroxy-L-proline degradation II

1. 2,5-dioxopentanoate:NADP+ 5-oxidoreductase, EC 1.2.1.26
   H2O + NADP + 2,5-Dioxopentanoate <=> 2 H+ + 2-Oxoglutarate + NADPH  (cytosol)
   Genes: NZ_CP033898_1_149869_148412 or NZ_CP033898_1_1668525_1667101 or NZ_CP033898_1_1733882_1732407 or NZ_CP033898_1_1740714_1742144
2. L-Arabinonate hydro-lyase, EC 4.2.1.25
   L-Arabinonate => H2O + 2-Dehydro-3-deoxy-L-pentonate  (cytosol)
   Genes: NZ_CP033898_1_1389803_1391641
Subsystem: L-arabinose degradation III

1. 2,5-dioxopentanoate:NADP+ 5-oxidoreductase, EC 1.2.1.26
   H2O + NADP + 2,5-Dioxopentanoate <=> 2 H+ + 2-Oxoglutarate + NADPH  (cytosol)
   Genes: NZ_CP033898_1_149869_148412 or NZ_CP033898_1_1668525_1667101 or NZ_CP033898_1_1733882_1732407 or NZ_CP033898_1_1740714_1742144
2. D-Arabinonate hydro-lyase, EC 4.2.1.5
   D-Arabinonate => H2O + 2-Dehydro-3-deoxy-D-xylonate  (cytosol)
   Genes: NZ_CP033898_1_502685_507691
Subsystem: D-arabinose degradation III

1. 2,5-dioxopentanoate:NADP+ 5-oxidoreductase, EC 1.2.1.26
   H2O + NADP + 2,5-Dioxopentanoate <=> 2 H+ + 2-Oxoglutarate + NADPH  (cytosol)
   Genes: NZ_CP033898_1_149869_148412 or NZ_CP033898_1_1668525_1667101 or NZ_CP033898_1_1733882_1732407 or NZ_CP033898_1_1740714_1742144
Subsystem: D-galacturonate degradation II

1. 2,5-dioxopentanoate:NADP+ 5-oxidoreductase, EC 1.2.1.26
   H2O + NADP + 2,5-Dioxopentanoate <=> 2 H+ + 2-Oxoglutarate + NADPH  (cytosol)
   Genes: NZ_CP033898_1_149869_148412 or NZ_CP033898_1_1668525_1667101 or NZ_CP033898_1_1733882_1732407 or NZ_CP033898_1_1740714_1742144
Subsystem: D-galactarate degradation II

1. 2,5-dioxopentanoate:NADP+ 5-oxidoreductase, EC 1.2.1.26
   H2O + NADP + 2,5-Dioxopentanoate <=> 2 H+ + 2-Oxoglutarate + NADPH  (cytosol)
   Genes: NZ_CP033898_1_149869_148412 or NZ_CP033898_1_1668525_1667101 or NZ_CP033898_1_1733882_1732407 or NZ_CP033898_1_1740714_1742144
Subsystem: D-glucarate degradation II

1. 2,5-dioxopentanoate:NADP+ 5-oxidoreductase, EC 1.2.1.26
   H2O + NADP + 2,5-Dioxopentanoate <=> 2 H+ + 2-Oxoglutarate + NADPH  (cytosol)
   Genes: NZ_CP033898_1_149869_148412 or NZ_CP033898_1_1668525_1667101 or NZ_CP033898_1_1733882_1732407 or NZ_CP033898_1_1740714_1742144
Subsystem: D-glucuronate degradation II

1. 2,5-dioxopentanoate:NADP+ 5-oxidoreductase, EC 1.2.1.26
   H2O + NADP + 2,5-Dioxopentanoate <=> 2 H+ + 2-Oxoglutarate + NADPH  (cytosol)
   Genes: NZ_CP033898_1_149869_148412 or NZ_CP033898_1_1668525_1667101 or NZ_CP033898_1_1733882_1732407 or NZ_CP033898_1_1740714_1742144
Subsystem: D-xylose degradation III

1. 2,5-dioxopentanoate:NADP+ 5-oxidoreductase, EC 1.2.1.26
   H2O + NADP + 2,5-Dioxopentanoate <=> 2 H+ + 2-Oxoglutarate + NADPH  (cytosol)
   Genes: NZ_CP033898_1_149869_148412 or NZ_CP033898_1_1668525_1667101 or NZ_CP033898_1_1733882_1732407 or NZ_CP033898_1_1740714_1742144
Subsystem: L-lyxonate degradation

1. 2,5-dioxopentanoate:NADP+ 5-oxidoreductase, EC 1.2.1.26
   H2O + NADP + 2,5-Dioxopentanoate <=> 2 H+ + 2-Oxoglutarate + NADPH  (cytosol)
   Genes: NZ_CP033898_1_149869_148412 or NZ_CP033898_1_1668525_1667101 or NZ_CP033898_1_1733882_1732407 or NZ_CP033898_1_1740714_1742144
Subsystem: D-xylose degradation V

1. oxalate:oxygen oxidoreductase, EC 1.2.3.4
   2 H+ + O2 + Oxalate => 2 CO2 + H2O2  (cytosol)
   Genes: NZ_CP033898_1_1429421_1428003
Subsystem: oxalate degradation IV

1. UDP-glucose:NAD+ 6-oxidoreductase, EC 1.1.1.22
   H2O + 2 NAD + UDP-glucose <=> 3 H+ + 2 NADH + UDPglucuronate  (cytosol)
   Genes: NZ_CP033898_1_224377_225549
Subsystem: UDP-alpha-D-glucuronate biosynthesis (from UDP-glucose)

1. UDP-glucose:NAD+ 6-oxidoreductase, EC 1.1.1.22
   H2O + 2 NAD + UDP-glucose <=> 3 H+ + 2 NADH + UDPglucuronate  (cytosol)
   Genes: NZ_CP033898_1_224377_225549
2. UDP-N-acetyl-D-glucosamine 4-epimerase, EC 5.1.3.2
   UDP-N-acetylglucosamine <=> UDP-N-acetyl-D-galactosamine  (cytosol)
   Genes: NZ_CP033898_1_1038029_1037088
Subsystem: teichuronic acid biosynthesis (B. subtilis 168)

1. ATP:acetate phosphotransferase, EC 2.7.2.1
   ATP + Acetate <=> ADP + Acetylphosphate  (cytosol)
   Genes: NZ_CP033898_1_290857_292050
2. 5,10-Methenyltetrahydrofolate 5-hydrolase(decyclizing), EC 3.5.4.9
   H2O + 5-10-Methenyltetrahydrofolate <=> H+ + 10-Formyltetrahydrofolate  (cytosol)
   Genes: NZ_CP033898_1_1885597_1884755
Subsystem: purine nucleobases degradation I (anaerobic)

1. ATP:acetate phosphotransferase, EC 2.7.2.1
   ATP + Acetate <=> ADP + Acetylphosphate  (cytosol)
   Genes: NZ_CP033898_1_290857_292050
Subsystem: glycine degradation (Stickland reaction)

1. L-Alanine:glyoxylate aminotransferase, EC 2.6.1.44
   Glyoxalate + L-Alanine => Pyruvate + Glycine  (cytosol)
Subsystem: glycine biosynthesis III

1. L-Alanine:NAD+ oxidoreductase (deaminating), EC 1.4.1.1
   H2O + NAD + L-Alanine => H+ + Pyruvate + NH3 + NADH  (cytosol)
   Genes: NZ_CP033898_1_536132_537202
Subsystem: L-alanine degradation IV

1. alanine racemase, EC 5.1.1.10, 5.1.1.1
   L-Alanine <=> D-Alanine  (cytosol)
   Genes: NZ_CP033898_1_1932472_1931402
Subsystem: L-alanine degradation I

1. alanine racemase, EC 5.1.1.10, 5.1.1.1
   L-Alanine <=> D-Alanine  (cytosol)
   Genes: NZ_CP033898_1_1932472_1931402
Subsystem: ansatrienin biosynthesis

1. alanine racemase, EC 5.1.1.10, 5.1.1.1
   L-Alanine <=> D-Alanine  (cytosol)
   Genes: NZ_CP033898_1_1932472_1931402
Subsystem: PWY-8072

1. UDP-N-acetyl-D-glucosamine 4-epimerase, EC 5.1.3.2
   UDP-N-acetylglucosamine <=> UDP-N-acetyl-D-galactosamine  (cytosol)
   Genes: NZ_CP033898_1_1038029_1037088
Subsystem: UDP-N-acetyl-D-galactosamine biosynthesis I

1. UDP-N-acetyl-D-glucosamine:NAD+ 6-oxidoreductase, EC 1.1.1.136
   H2O + 2 NAD + UDP-N-acetylglucosamine <=> 3 H+ + 2 NADH + UDP-N-acetyl-D-glucosaminouronate  (cytosol)
   Genes: NZ_CP033898_1_84555_85703
Subsystem: UDP-2,3-diacetamido-2,3-dideoxy-alpha-D-mannuronate biosynthesis

1. UDP-N-acetyl-D-glucosamine:NAD+ 6-oxidoreductase, EC 1.1.1.136
   H2O + 2 NAD + UDP-N-acetylglucosamine <=> 3 H+ + 2 NADH + UDP-N-acetyl-D-glucosaminouronate  (cytosol)
   Genes: NZ_CP033898_1_84555_85703
Subsystem: UDP-N-acetyl-alpha-D-galactosaminuronate biosynthesis

1. ATP:L-aspartate 4-phosphotransferase, EC 2.7.2.4
   ATP + L-Aspartate <=> ADP + 4-Phospho-L-aspartate  (cytosol)
   Genes: NZ_CP033898_1_2209188_2207989
2. L-Aspartate-4-semialdehyde:NADP+ oxidoreductase (phosphorylating), EC 1.2.1.11
   Phosphate + NADP + L-Aspartate4-semialdehyde <=> H+ + NADPH + 4-Phospho-L-aspartate  (cytosol)
   Genes: NZ_CP033898_1_2207896_2206874
Subsystem: ectoine biosynthesis

1. ATP:L-aspartate 4-phosphotransferase, EC 2.7.2.4
   ATP + L-Aspartate <=> ADP + 4-Phospho-L-aspartate  (cytosol)
   Genes: NZ_CP033898_1_2209188_2207989
2. L-Aspartate-4-semialdehyde:NADP+ oxidoreductase (phosphorylating), EC 1.2.1.11
   Phosphate + NADP + L-Aspartate4-semialdehyde <=> H+ + NADPH + 4-Phospho-L-aspartate  (cytosol)
   Genes: NZ_CP033898_1_2207896_2206874
Subsystem: 3-dehydroquinate biosynthesis II (archaea)

1. ATP:L-aspartate 4-phosphotransferase, EC 2.7.2.4
   ATP + L-Aspartate <=> ADP + 4-Phospho-L-aspartate  (cytosol)
   Genes: NZ_CP033898_1_2209188_2207989
2. L-Aspartate-4-semialdehyde:NADP+ oxidoreductase (phosphorylating), EC 1.2.1.11
   Phosphate + NADP + L-Aspartate4-semialdehyde <=> H+ + NADPH + 4-Phospho-L-aspartate  (cytosol)
   Genes: NZ_CP033898_1_2207896_2206874
Subsystem: spermidine biosynthesis II

1. ATP:L-aspartate 4-phosphotransferase, EC 2.7.2.4
   ATP + L-Aspartate <=> ADP + 4-Phospho-L-aspartate  (cytosol)
   Genes: NZ_CP033898_1_2209188_2207989
2. L-Aspartate-4-semialdehyde:NADP+ oxidoreductase (phosphorylating), EC 1.2.1.11
   Phosphate + NADP + L-Aspartate4-semialdehyde <=> H+ + NADPH + 4-Phospho-L-aspartate  (cytosol)
   Genes: NZ_CP033898_1_2207896_2206874
Subsystem: norspermidine biosynthesis

1. ATP:L-aspartate 4-phosphotransferase, EC 2.7.2.4
   ATP + L-Aspartate <=> ADP + 4-Phospho-L-aspartate  (cytosol)
   Genes: NZ_CP033898_1_2209188_2207989
2. L-Aspartate-4-semialdehyde:NADP+ oxidoreductase (phosphorylating), EC 1.2.1.11
   Phosphate + NADP + L-Aspartate4-semialdehyde <=> H+ + NADPH + 4-Phospho-L-aspartate  (cytosol)
   Genes: NZ_CP033898_1_2207896_2206874
Subsystem: grixazone biosynthesis

1. ATP:L-aspartate 4-phosphotransferase, EC 2.7.2.4
   ATP + L-Aspartate <=> ADP + 4-Phospho-L-aspartate  (cytosol)
   Genes: NZ_CP033898_1_2209188_2207989
2. L-Aspartate-4-semialdehyde:NADP+ oxidoreductase (phosphorylating), EC 1.2.1.11
   Phosphate + NADP + L-Aspartate4-semialdehyde <=> H+ + NADPH + 4-Phospho-L-aspartate  (cytosol)
   Genes: NZ_CP033898_1_2207896_2206874
Subsystem: L-methionine biosynthesis IV

1. ATP:L-aspartate 4-phosphotransferase, EC 2.7.2.4
   ATP + L-Aspartate <=> ADP + 4-Phospho-L-aspartate  (cytosol)
   Genes: NZ_CP033898_1_2209188_2207989
2. L-Aspartate-4-semialdehyde:NADP+ oxidoreductase (phosphorylating), EC 1.2.1.11
   Phosphate + NADP + L-Aspartate4-semialdehyde <=> H+ + NADPH + 4-Phospho-L-aspartate  (cytosol)
   Genes: NZ_CP033898_1_2207896_2206874
Subsystem: cremeomycin biosynthesis

1. ATP:L-aspartate 4-phosphotransferase, EC 2.7.2.4
   ATP + L-Aspartate <=> ADP + 4-Phospho-L-aspartate  (cytosol)
   Genes: NZ_CP033898_1_2209188_2207989
2. L-Aspartate-4-semialdehyde:NADP+ oxidoreductase (phosphorylating), EC 1.2.1.11
   Phosphate + NADP + L-Aspartate4-semialdehyde <=> H+ + NADPH + 4-Phospho-L-aspartate  (cytosol)
   Genes: NZ_CP033898_1_2207896_2206874
Subsystem: PWY-6559-2

1. L-Aspartate:ammonia ligase (AMP-forming), EC 6.3.5.4
   NH3 + ATP + L-Aspartate => PPi + 2 H+ + AMP + L-Asparagine  (cytosol)
   Genes: NZ_CP033898_1_781095_779425
2. L-aspartate:L-glutamine amido-ligase (AMP-forming), EC 6.3.5.4
   H2O + ATP + L-Glutamine + L-Aspartate => PPi + 2 H+ + L-Glutamate + AMP + L-Asparagine  (cytosol)
   Genes: NZ_CP033898_1_781095_779425
Subsystem: L-asparagine biosynthesis I

1. L-Aspartate:ammonia ligase (AMP-forming), EC 6.3.5.4
   NH3 + ATP + L-Aspartate => PPi + 2 H+ + AMP + L-Asparagine  (cytosol)
   Genes: NZ_CP033898_1_781095_779425
Subsystem: L-asparagine biosynthesis II

1. L-Asparagine amidohydrolase, EC 3.5.1.38, 3.5.1.1
   H2O + L-Asparagine => NH3 + L-Aspartate  (cytosol)
Subsystem: L-asparagine degradation I

1. L-Asparagine amidohydrolase, EC 3.5.1.38, 3.5.1.1
   H2O + L-Asparagine => NH3 + L-Aspartate  (cytosol)
Subsystem: PWY-8402

1. L-aspartate 1-carboxy-lyase (beta-alanine-forming), EC 4.1.1.11
   H+ + L-Aspartate => CO2 + beta-Alanine  (cytosol)
   Genes: NZ_CP033898_1_2008654_2008247
Subsystem: L-glutamate degradation IX (via 4-aminobutanoate)

1. L-aspartate 1-carboxy-lyase (beta-alanine-forming), EC 4.1.1.11
   H+ + L-Aspartate => CO2 + beta-Alanine  (cytosol)
   Genes: NZ_CP033898_1_2008654_2008247
Subsystem: beta-alanine biosynthesis III

1. L-Aspartate ammonia-lyase, EC 4.3.1.1
   L-Aspartate => NH3 + Fumarate  (cytosol)
   Genes: NZ_CP033898_1_1201986_1203389 or NZ_CP033898_1_1567044_1568423
Subsystem: PWY-8419

1. glutathione gamma-glutamylaminopeptidase, EC 3.4.19.13
   H2O + GSH => L-Glutamate + Cys-Gly  (cytosol)
Subsystem: leukotriene biosynthesis

1. glutathione gamma-glutamylaminopeptidase, EC 3.4.19.13
   H2O + GSH => L-Glutamate + Cys-Gly  (cytosol)
Subsystem: 4-hydroxy-2-nonenal detoxification

1. glutathione gamma-glutamylaminopeptidase, EC 3.4.19.13
   H2O + GSH => L-Glutamate + Cys-Gly  (cytosol)
2. L-cysteinylglycine dipeptidase, EC 3.4.11.1, 3.4.1.1
   H2O + Cys-Gly => Glycine + L-Cysteine  (cytosol)
Subsystem: glutathione degradation (DUG pathway-yeast)

1. glutathione gamma-glutamylaminopeptidase, EC 3.4.19.13
   H2O + GSH => L-Glutamate + Cys-Gly  (cytosol)
Subsystem: S-(6-hydroxy-4-methylhexan-4-yl)-L-cysteinylglycine biosynthesis

1. glutathione gamma-glutamylaminopeptidase, EC 3.4.19.13
   H2O + GSH => L-Glutamate + Cys-Gly  (cytosol)
Subsystem: peptido-conjugates in tissue regeneration biosynthesis

1. glutathione gamma-glutamylaminopeptidase, EC 3.4.19.13
   H2O + GSH => L-Glutamate + Cys-Gly  (cytosol)
Subsystem: indole glucosinolate activation (intact plant cell)

1. ATP:sulfate adenylyltransferase, EC 2.7.7.4
   ATP + Sulfate <=> PPi + APS  (cytosol)
   Genes: NZ_CP033898_1_238056_238928 and NZ_CP033898_1_238937_240109
2. ATP:selenate adenylyltransferase, EC 2.7.7.4
   ATP + Selenate => PPi + H+ + Adenylylselenate  (cytosol)
   Genes: NZ_CP033898_1_238056_238928 and NZ_CP033898_1_238937_240109
Subsystem: dissimilatory sulfate reduction I (to hydrogen sufide))

1. ATP:sulfate adenylyltransferase, EC 2.7.7.4
   ATP + Sulfate <=> PPi + APS  (cytosol)
   Genes: NZ_CP033898_1_238056_238928 and NZ_CP033898_1_238937_240109
2. ATP:selenate adenylyltransferase, EC 2.7.7.4
   ATP + Selenate => PPi + H+ + Adenylylselenate  (cytosol)
   Genes: NZ_CP033898_1_238056_238928 and NZ_CP033898_1_238937_240109
Subsystem: sulfite oxidation III

1. ATP:riboflavin 5'-phosphotransferase, EC 2.7.1.26
   Riboflavin + ATP => H+ + ADP + FMN  (cytosol)
Subsystem: 5,6-dimethylbenzimidazole biosynthesis I (aerobic)

1. ATP:riboflavin 5'-phosphotransferase, EC 2.7.1.26
   Riboflavin + ATP => H+ + ADP + FMN  (cytosol)
Subsystem: roseoflavin biosynthesis

1. acetyl-CoA:L-serine O-acetyltransferase, EC 2.3.1.30
   Acetyl-CoA + L-Serine => CoA + O-Acetyl-L-serine  (cytosol)
Subsystem: D-cycloserine biosynthesis